UDP-N-acetyl-alpha-D-glucosamine biosynthesis in Solirubrobacter pauli

Class: Nucleotide-sugar biosynthesis. Proteins placed by automatic annotation (unreviewed entries).

Sub-pathway: UDP-N-acetyl-alpha-D-glucosamine from N-acetyl-alpha-D-glucosamine 1-phosphate
Step 1 of 1: UDP-N-acetylglucosamine diphosphorylase (EC 2.7.7.23); glucosamine-1-phosphate N-acetyltransferase (EC 2.3.1.157). Genes: glmU (C8N24_1523, A0A660LBB8)
  N-acetyl-alpha-D-glucosamine 1-phosphate + UTP + H(+) = UDP-N-acetyl-alpha-D-glucosamine + diphosphate [RHEA:13509]
  alpha-D-glucosamine 1-phosphate + acetyl-CoA = N-acetyl-alpha-D-glucosamine 1-phosphate + CoA + H(+) [RHEA:13725]
